MapMan bin: Amino acid metabolism > biosynthesis > glutamate family > glutamate-derived amino acids > gamma-aminobutyrate (GABA)
Species: Spirodela polyrhiza
Database: MapMan bin assignment (PLAZA 5.0)
Identifier: 4.1.1.1.3
Parent bin: Amino acid metabolism > biosynthesis > glutamate family > glutamate-derived amino acids
Child terms with annotated genes: Amino acid metabolism > biosynthesis > glutamate family > glutamate-derived amino acids > gamma-aminobutyrate (GABA) > glutamate decarboxylase (1)

Amino acid metabolism > biosynthesis > glutamate family > glutamate-derived amino acids > gamma-aminobutyrate (GABA) > glutamate decarboxylase (1):
Spipo15G0042300
